# Carbon fixation in photosynthetic organisms - Streptomyces mirabilis
KEGG pathway smib00710
Organism: Streptomyces mirabilis (Prokaryotes > Bacteria > Actinomycetota > Streptomyces)
The steps and any description are KEGG's general ones. This genome's genes are matched to them by orthology.
Only part of this genome's gene assignments is listed here.
Class: Metabolism > Energy metabolism

CAM (Crassulacean acid metabolism), dark (module M00168, complete in this genome):
1) Phosphoenolpyruvate + CO2 => Oxaloacetate. Orthophosphate + Oxaloacetate <=> H2O + Phosphoenolpyruvate + CO2 (R00345, EC 4.1.1.31). Catalysed by phosphoenolpyruvate carboxylase: ppc (SMIR_22260).
2) Oxaloacetate => (S)-Malate. (S)-Malate + NAD+ <=> Oxaloacetate + NADH + H+ (R00342, EC 1.1.1.37). Catalysed by malate dehydrogenase: SMIR_13895.

Reductive pentose phosphate cycle (Calvin cycle) (module M00165, partly present):
1) CO2 + D-Ribulose 1,5-bisphosphate => 3-Phospho-D-glycerate. Reaction R00024.
2) 3-Phospho-D-glycerate => 3-Phospho-D-glyceroyl phosphate. ATP + 3-Phospho-D-glycerate <=> ADP + 3-Phospho-D-glyceroyl phosphate (R01512, EC 2.7.2.3). Catalysed by phosphoglycerate kinase: SMIR_29455.
3) 3-Phospho-D-glyceroyl phosphate => D-Glyceraldehyde 3-phosphate. D-Glyceraldehyde 3-phosphate + Orthophosphate + NAD+ <=> 3-Phospho-D-glyceroyl phosphate + NADH + H+ (R01061, EC 1.2.1.12). Catalysed by glyceraldehyde 3-phosphate dehydrogenase (phosphorylating): gap (SMIR_29450).
4) D-Glyceraldehyde 3-phosphate <=> Glycerone phosphate (R01015, EC 5.3.1.1). Catalysed by triosephosphate isomerase (TIM): tpiA (SMIR_29460).
5) D-Glyceraldehyde 3-phosphate + Glycerone phosphate => D-Fructose 1,6-bisphosphate. D-Fructose 1,6-bisphosphate <=> Glycerone phosphate + D-Glyceraldehyde 3-phosphate (R01068, EC 4.1.2.13). Catalysed by fructose-bisphosphate aldolase, class II: fbaA (SMIR_17015), SMIR_35635.
6) D-Fructose 1,6-bisphosphate => D-Fructose 6-phosphate. D-Fructose 1,6-bisphosphate + H2O <=> D-Fructose 6-phosphate + Orthophosphate (R00762, EC 3.1.3.11). Catalysed by fructose-1,6-bisphosphatase II: glpX (SMIR_12435).
7) D-Fructose 6-phosphate + D-Glyceraldehyde 3-phosphate <=> D-Erythrose 4-phosphate + D-Xylulose 5-phosphate (R01067, EC 2.2.1.1). Catalysed by transketolase: SMIR_01920, SMIR_03480.
8) D-Erythrose 4-phosphate + Glycerone phosphate => Sedoheptulose 1,7-bisphosphate. Sedoheptulose 1,7-bisphosphate <=> Glycerone phosphate + D-Erythrose 4-phosphate (R01829, EC 4.1.2.13). Catalysed by fructose-bisphosphate aldolase, class II: fbaA, SMIR_35635.
9) From the product of step 7: D-Erythrose 4-phosphate + D-Fructose 6-phosphate => Sedoheptulose 7-phosphate + D-Glyceraldehyde 3-phosphate. Sedoheptulose 7-phosphate + D-Glyceraldehyde 3-phosphate <=> D-Erythrose 4-phosphate + D-Fructose 6-phosphate (R08575, EC 2.2.1.2). Catalysed by transaldolase: tal (SMIR_01925), tal (SMIR_29545).
10) From the product of step 8: Sedoheptulose 1,7-bisphosphate => Sedoheptulose 7-phosphate. Reaction R01845.
11) Sedoheptulose 7-phosphate + D-Glyceraldehyde 3-phosphate <=> D-Ribose 5-phosphate + D-Xylulose 5-phosphate (R01641, EC 2.2.1.1). Catalysed by transketolase: SMIR_01920, SMIR_03480.
12) D-Ribose 5-phosphate <=> D-Ribulose 5-phosphate (R01056, EC 5.3.1.6). Catalysed by ribose 5-phosphate isomerase B: SMIR_25225.
13) From the product of step 11: D-Xylulose 5-phosphate => D-Ribulose 5-phosphate. D-Ribulose 5-phosphate <=> D-Xylulose 5-phosphate (R01529, EC 5.1.3.1). Catalysed by ribulose-phosphate 3-epimerase: rpe (SMIR_32620).
14) D-Ribulose 5-phosphate => D-Ribulose 1,5-bisphosphate. Reaction R01523.

Further reactions:
  Pyruvate => Phosphoenolpyruvate. ATP + Pyruvate + Orthophosphate <=> AMP + Phosphoenolpyruvate + Diphosphate (R00206, EC 2.7.9.1). Catalysed by pyruvate, orthophosphate dikinase: ppdK (SMIR_26140).

Modules complete in this genome:
  CAM (Crassulacean acid metabolism), dark (M00168)
